Tartrate degradation in Mesorhizobium muleiense

Class: Carbohydrate acid metabolism. Proteins placed by automatic annotation (unreviewed entries).

Sub-pathway: 2-hydroxy-3-oxosuccinate from L-tartrate
Step 1 of 1: D-malate dehydrogenase (decarboxylating) (EC 1.1.1.83); tartrate dehydrogenase (EC 1.1.1.93); tartrate decarboxylase (EC 4.1.1.73). Genes: SAMN05428953_106280 (A0A1G8U4V7)
  (R)-malate + NAD(+) = pyruvate + CO2 + NADH [RHEA:18365]
  (2R,3R)-tartrate + NAD(+) = 2-hydroxy-3-oxosuccinate + NADH + H(+) [RHEA:15209]
  (2R,3R)-tartrate + H(+) = (R)-glycerate + CO2 [RHEA:13317]
  tartrate + NAD(+) = 2-hydroxy-3-oxosuccinate + NADH + H(+) [RHEA:18853]
  (2R,3S)-tartrate + NAD(+) = 2-hydroxy-3-oxosuccinate + NADH + H(+) [RHEA:16457]
